glycolysis I (from glucose 6-phosphate)

Organism: Amaranthus hypochondriacus
Source: AhypochondriacusCyc enzyme list, placed on PMN pathways by enzyme name (computationally predicted pathway/genome database)

Identifier: GLYCOLYSIS
Synonyms: Embden-Meyerhof pathway; Embden-Meyerhof-Parnas pathway; EMP pathway; glycolysis (plastidic)
Pathway class: Glycolysis
Linked pathways: pyruvate -> pyruvate decarboxylation to acetyl CoA -> Amino Acid Biosynthesis; 3-phospho-D-glycerate -> L-serine biosynthesis I; β-D-fructofuranose 6-phosphate -> D-allose degradation -> D-mannose degradation -> D-sorbitol degradation II
Evidence in the reference record: experimental

Summary (from the reference record of this pathway):
General Information: The glycolysis pathway represented here is also known as the 'Embden-Meyerhof-Parnas pathway'. First identified in yeast cells and mammalian tissue, it is now also seen as the 'central' metabolic pathway in plants, and can be found, if at least in part, in all organisms. Glycolysis has evolved as a catabolic anaerobic pathway that fulfills two essential functions: i) it oxidizes hexoses to generate ATP, reductants and pyruvate, and ii) it is an amphibolic pathway (pathway that involves both catabolism and anabolism) because it can reversibly produce hexoses from various low-molecular weight molecules. The ultimate purpose of the pathway is to convert carbon in its reduced form in storage carbohydrates (e.g. glycogen, starch and simpler carbohydrates such as sucrose, D-glucose and D-galactose). In plants, glycolysis is the predominant pathway fueling respiration (see TCA cycle II (plants and fungi)) because, unlike animal mitochondria, plant mitochondria rarely respire fatty acids. In plants, this pathway occurs in two different subcellular locations: the cytosol and plastids, which are the sites of sucrose degradation III (sucrose invertase) and starch degradation I, respectively. Whereas the plastidic glycolysis pathway (this pathway) is identical to the conventional microbial glycolysis, the cytosolic pathway (see glycolysis IV (plant cytosol)) is slightly modified. These pathways can interact with one another though the action of highly selective transporters present in the inner plastid envelope. In chloroplasts in the dark, as well as in plastids of non-photosynthetic tissues, the primary function of glycolysis I (from glucose 6-phosphate) is the degradation of starch to generate carbon skeletons, reductants and ATP for anabolic pathways such as that of fatty acid biosynthesis initiation I via pyruvate decarboxylation to acetyl CoA. In the cytosol, the same products are generated from the degradation of sucrose via glycolysis IV (plant cytosol). In developing oil seeds, phosphoenoylpyruvate derived from glycolysis IV (plant cytosol) is transported from the cytosol to plastids, where it is further converted to pyruvate then acetyl-CoA to fuel fatty acid and oil biosynthesis[PMID 17892448, 17557808]. The pathway starts with β-D-glucose 6-phosphate, which is made available from a variety of sources (in the plant plastids, it results from starch degradation I). The first committed step of glycolysis is the reversible conversion of β-D-glucose 6-phosphate into β-D-fructofuranose 6-phosphate by an hexose phosphate isomerase, which changes the pyranose configuration of glucose into the furanose configuration of fructose. The second step is catalyzed by a phosphofructokinase in the presence of ATP; this step is irreversible (in the cytosol of plants, see sucrose degradation III (sucrose invertase), an alternative enzyme uses diphosphate instead of ATP). The third step is catalyzed by an aldolase which cleaves fructose 1,6-bisphosphate into interconvertable (they are keto-enol tautomers) two three-carbon fragments: D-glyceraldehyde 3-phosphate and dihydroxyacetone phosphate. The interconversion of these tautomers is facilitated by a triose phosphate isomerase. The following reaction, which adds one phosphate residue to D-glyceraldehyde 3-phosphate to form 1,3-bisphospho-D-glycerate, is freely reversible and requires NAD+ and phosphate. The next step releases one molecule of ATP during the conversion of 1,3-bisphospho-D-glycerate into 3-phospho-D-glycerate by a Mg2+-dependent glyceraldehyde-3-phosphate kinase. The next step requires little energy change and leads to the reversible transfer of a phosphate group from the 3- to the 2-hydroxyl group of glycerate, leading to the formation of 2-phospho-D-glycerate. The removal of a molecule of water by an enolase in the presence of Mg2+ converts 2-phospho-D-glycerate into phosphoenolpyruvate (PEP). The final step of glycolysis involves the ketolization of PEP to pyruvate by a pyruvate kinase, leading to the release of a molecule of ATP. Note on the sucrose-starch relationship: Sucrose and starch biosyntheses are compartmentalized. Sucrose is synthesized in the cytosol, whereas starch is produced in the plastids. The two metabolic route intersect however at the level of 3-phospho-D-glycerate, which can be translocated across the chloroplast membrane via a 3PGA/Pi translocator.

Reaction steps:
1. an [HPr protein]-Nπ-phospho-L-histidine [in] + D-glucopyranose [out] => D-glucopyranose 6-phosphate [in] + an [HPr]-L-histidine [in] (EC 2.7.1.199; TRANS-RXN-157; location: inner membrane (sensu Gram-negative Bacteria))
   no enzyme is linked to this step in the database
2. α-D-glucose 6-phosphate <=> β-D-fructofuranose 6-phosphate (EC 5.3.1.9; PGLUCISOM-RXN)
   enzyme: glucose-6-phosphate isomerase, encoded by AH001481, AH007444, AH008826, AH003249
3. ATP + β-D-fructofuranose 6-phosphate => H+ + ADP + β-D-fructofuranose 1,6-bisphosphate (EC 2.7.1.11; 6PFRUCTPHOS-RXN)
   enzyme: 6-phosphofructokinase, encoded by AH001563, AH023063, AH020928, AH014444, AH015770, AH016130, AH004997, AH005849, AH004996
4. β-D-fructofuranose 1,6-bisphosphate <=> glycerone phosphate + D-glyceraldehyde 3-phosphate (EC 4.1.2.13; F16ALDOLASE-RXN)
   enzyme: fructose-bisphosphate aldolase, encoded by AH001745, AH012657, AH012639, AH000587, AH021843, AH005824
5. glycerone phosphate <=> D-glyceraldehyde 3-phosphate (EC 5.3.1.1; TRIOSEPISOMERIZATION-RXN)
   enzyme: triose-phosphate isomerase, encoded by AH000859, AH000860, AH022540, AH022955, AH016464
6. D-glyceraldehyde 3-phosphate + phosphate + NAD+ <=> H+ + 3-phospho-D-glyceroyl phosphate + NADH (EC 1.2.1.12; GAPOXNPHOSPHN-RXN)
   enzyme: glyceraldehyde-3-phosphate dehydrogenase, encoded by AH004913, AH023390, AH023754, AH017175, AH007827, AH003005, AH004500
   follows step 4
7. 3-phospho-D-glyceroyl phosphate + ADP <=> 3-phospho-D-glycerate + ATP (EC 2.7.2.3; PHOSGLYPHOS-RXN)
   enzyme: phosphoglycerate kinase, encoded by AH022010, AH023386, AH023384, AH016004
8. 3-phospho-D-glycerate <=> 2-phospho-D-glycerate (EC 5.4.2.11; RXN-15513)
   enzyme: phosphoglycerate mutase, encoded by AH000738, AH008775
9. 2-phospho-D-glycerate <=> phosphoenolpyruvate + H2O (EC 4.2.1.11; 2PGADEHYDRAT-RXN)
   enzyme: enolase, encoded by AH001184, AH021854, AH021855, AH002914
10. H+ + phosphoenolpyruvate + ADP => pyruvate + ATP (EC 2.7.1.40; PEPDEPHOS-RXN)
   enzyme: pyruvate kinase, encoded by AH012677, AH013387, AH018369, AH021862, AH017787, AH012056, AH011487, AH007923, AH020457, AH019812, AH012678

Alternative and reverse reactions (not steps of the forward route):
- reverse (gluconeogenic) reaction: β-D-fructofuranose 1,6-bisphosphate + H2O => β-D-fructofuranose 6-phosphate + phosphate (EC 3.1.3.11; F16BDEPHOS-RXN; location: periplasm (sensu Gram-negative Bacteria), cytosol)
   enzyme: fructose-1,6-bisphosphatase, encoded by AH013716, AH000714, AH008510, AH007518
- reverse (gluconeogenic) reaction: H2O + pyruvate + ATP <=> 2 H+ + phosphate + phosphoenolpyruvate + AMP (EC 2.7.9.2; PEPSYNTH-RXN)
   no enzyme is linked to this step in the database
- alternative to step 8: 3-phospho-D-glycerate <=> 2-phospho-D-glycerate (EC 5.4.2.12; 3PGAREARR-RXN)
   enzyme: 2,3-bisphosphoglycerate-independent phosphoglycerate mutase, encoded by AH000554, AH016487, AH005456, AH003658

Genes (60): AH013716, AH000714, AH008510, AH007518, AH001481, AH007444, AH008826, AH003249, AH001563, AH023063, AH020928, AH014444, AH015770, AH016130, AH004997, AH005849, AH004996, AH001745, AH012657, AH012639, AH000587, AH021843, AH005824, AH000859, AH000860, AH022540, AH022955, AH016464, AH004913, AH023390, AH023754, AH017175, AH007827, AH003005, AH004500, AH022010, AH023386, AH023384, AH016004, AH000738, AH008775, AH000554, AH016487, AH005456, AH003658, AH001184, AH021854, AH021855, AH002914, AH012677, AH013387, AH018369, AH021862, AH017787, AH012056, AH011487, AH007923, AH020457, AH019812, AH012678
